Organism: Pedobacter yulinensis. Proteins placed by automatic annotation (unreviewed entries).

Member: galactokinase (EC 2.7.1.6). Genes: galK (C7T94_10450, A0A2T3HKQ2)
  alpha-D-galactose + ATP = alpha-D-galactose 1-phosphate + ADP + H(+) [RHEA:13553]
Member: UDP-glucose 4-epimerase (EC 5.1.3.2). Genes: galE (C7T94_00105, A0A2T3HQ54)
  UDP-alpha-D-glucose = UDP-alpha-D-galactose [RHEA:22168]

Pathway: galactose metabolism (carbohydrate metabolism) in Pedobacter yulinensis.
